Organism: Sphaerobolus stellatus SS14. Proteins placed by automatic annotation (unreviewed entries).

Other members. Genes: M422DRAFT_51642 (A0A0C9TXE9), M422DRAFT_36073 (A0A0C9UBB6), M422DRAFT_249581 (A0A0C9VHR3)

Pathway: xylan degradation (glycan degradation) in Sphaerobolus stellatus SS14.
